Atrazine degradation in Sulfobacillus acidophilus (strain ATCC 700253 / DSM 10332 / NAL)
Subsystem of Path2Models BMID000000140616, a genome-scale metabolic model of Sulfobacillus acidophilus (strain ATCC 700253 / DSM 10332 / NAL). It holds 3 reactions and 8 genes.
The model assigns no subsystems; reactions are grouped by the KEGG pathway of their KEGG reaction, so a group may be only a fragment of its pathway. Arrows are two-way because the pipeline did not curate directions.

- 2 H(+) + urea + H2O <-> CO(2) + 2 NH4(+) in the intracellular. Urea amidohydrolase (EC 3.5.1.5), encoded by Sulac_1008 or Sulac_1009 or Sulac_1010 or MetaCyc_GHYT_1033_MONOMER or MetaCyc_GHYT_1034_MONOMER or MetaCyc_GHYT_1035_MONOMER.
- 3 H(+) + urea-1-carboxylate + H2O <-> 2 CO(2) + 2 NH4(+) in the intracellular. urea-1-carboxylate amidohydrolase (EC 3.5.1.54), encoded by MetaCyc_GHYT_1028_MONOMER.
- H(+) + biuret + bicarbonate <-> cyanuric acid + 2 H2O in the intracellular. Cyanuric acid amidohydrolase (EC 3.5.2.15), encoded by Sulac_2305.